Organism: Anoxybacillus tengchongensis. Proteins placed by automatic annotation (unreviewed entries).

Sub-pathway: FMN from riboflavin (ATP route)
Step 1 of 1: riboflavin kinase (EC 2.7.1.26); FAD synthase (EC 2.7.7.2). Genes: HNQ82_000560 (A0A7W9YP50)
  riboflavin + ATP = FMN + ADP + H(+) [RHEA:14357]
  FMN + ATP + H(+) = FAD + diphosphate [RHEA:17237]

Pathway: FMN biosynthesis (cofactor biosynthesis) in Anoxybacillus tengchongensis.
